Pathway: NOD-like receptor signaling pathway - Agelaius tricolor (tricolored blackbird)
KEGG pathway atrc04621
Organism: Agelaius tricolor (tricolored blackbird) (Eukaryotes > Animals > Birds > Passeriformes)
Projected from a reference pathway through KEGG orthologs, so not all of it need apply to this organism.
Class: Organismal Systems > Immune system

Specific families of pattern recognition receptors are responsible for detecting various pathogens and generating innate immune responses. The intracellular NOD-like receptor (NLR) family contains more than 20 members in mammals and plays a pivotal role in the recognition of intracellular ligands. NOD1 and NOD2, two prototypic NLRs, sense the cytosolic presence of the bacterial peptidoglycan fragments that escaped from endosomal compartments, driving the activation of NF-{kappa}B and MAPK, cytokine production and apoptosis. On the other hand, a different set of NLRs induces caspase-1 activation through the assembly of multiprotein complexes called inflammasomes. The activated of caspase-1 regulates maturation of the pro-inflammatory cytokines IL-1B, IL-18 and drives pyroptosis.

[Interactions and regulation (reference wiring, genes placed by orthology)]
- SUGT1 activates NOD1.
- NOD1 activates ATG16L1 and RIPK2/139596295 [RIPK2].
- ATG16L1 binds ATG5 and ATG12.
- ATG16L1 activates GABARAP group (GABARAP, GABARAPL1, GABARAPL2, MAP1LC3C, MAP1LC3B, MAP1LC3A).
- ATG12 activates GABARAP group.
- ATG5 binds ATG12.
- ATG5 activates GABARAP group.
- RIPK2/139596295 [RIPK2] activates IKBKG.
- IKBKG binds CHUK/IKBKB.
- CHUK/IKBKB phosphorylates NFKBIA.
- NFKBIA dissociates from NFKB1/RELA.
- NFKB1/RELA activates IL1B, IL18, IL6, 139586853 [TNF], 139592589 [IL8]/139592590 [IL8]/139592591 [IL8], 139599878 [CCL5]/139600035 [CCL5] and CAMP.
- RIPK2/139596295 [RIPK2] activates TAB1/TAB2/TAB3 and TRAF3.
- TRAF3 activates IKBKE.
- IKBKE binds TBK1 and TANK.
- IKBKE activates IRF7 by phosphorylation.
- IRF7 activates 139589496 [IFNA] group (139589496 [IFNA], 139588754 [IFNB], 139589349 [IFNB], 139589350 [IFNB], 139589352 [IFNB], 139589353 [IFNB], 139589354 [IFNB], 139589355 [IFNB], 139589356 [IFNB], 139589357 [IFNB], 139589358 [IFNB], 139589359 [IFNB], 139589360 [IFNB], 139589361 [IFNB], 139589363 [IFNB]).
- TAB1/TAB2/TAB3 binds MAP3K7.
- MAP3K7 activates CHUK/IKBKB, MAPK1, MAPK10/MAPK8/MAPK9 and MAPK11 group (MAPK11, MAPK12, MAPK13, MAPK14) by phosphorylation.
- MAPK1 activates JUN by phosphorylation.
- JUN activates IL1B, IL18, IL6, 139586853 [TNF], 139592589 [IL8]/139592590 [IL8]/139592591 [IL8], 139599878 [CCL5]/139600035 [CCL5] and CAMP.
- MAPK11 group activates JUN by phosphorylation.
- MAPK10/MAPK8/MAPK9 activates JUN by phosphorylation.
- SHARPIN activates RIPK2/139596295 [RIPK2] by ubiquitination.
- XIAP activates RIPK2/139596295 [RIPK2] by ubiquitination.
- 139593348 [BIRC2_3] activates RIPK2/139596295 [RIPK2] by ubiquitination.
- CARD9 activates RIPK2/139596295 [RIPK2].
- TRAF2/TRAF5/TRAF6 activates RIPK2/139596295 [RIPK2].
- TNFAIP3 activates RIPK2/139596295 [RIPK2].
- NLRX1 inhibits MAVS.
- MAVS activates TRAF3.
- 139585686 [IRF9] binds STAT1/STAT2.
- Calcium cation activates CASR/GPRC6A.
- CASR/GPRC6A activates PLCB2 group (PLCB2, PLCB4, PLCB1, 139586835 [PLCB]).
- PLCB2 group activates D-myo-Inositol 1,4,5-trisphosphate.
- D-myo-Inositol 1,4,5-trisphosphate activates ITPR1/ITPR2/ITPR3.
- ITPR1/ITPR2/ITPR3 activates Calcium cation.
- RNASEL activates DHX33.
- DHX33 binds MAVS.
- MAVS binds MFN1/MFN2.
- 139593575 [CASP8]/139593578 [CASP8] binds FADD.
- TLR4 activates TICAM1 and MYD88.
- TICAM1 activates IRF7.
- MYD88 activates IRAK4.
- IRAK4 binds TRAF6.
- IRAK4 activates IKBKG.
- NFKBIA activates NFKB1/RELA by dissociation.
- TRAF6 binds IKBKG.
- 139589496 [IFNA] group activates IFNAR1/IFNAR2.
- IFNAR1/IFNAR2 activates JAK1 and TYK2.
- JAK1 binds TYK2.
- JAK1 activates STAT1/STAT2.
- NAMPT activates CYBB.
- CYBB binds CYBA.
- L-Homocysteine activates CYBB.
- RIPK1 activates DNM1L.
- TXNIP binds TXN2/139588806 [TXN].
- SUGT1 binds HSP90AA1/HSP90AB1.
- 139590399 [NLRP12] inhibits NFKB1/RELA.
- RHOA activates PKN2.
- STING1 activates TBK1.
- TBK1 activates IRF7 and NFKB1/RELA.
- NFKB1/RELA activates 139589496 [IFNA] group.

[Genes]
- TXNIP (139585011): thioredoxin-interacting protein isoform X1 [K20910]
- IL1B (139585184): interleukin-1 beta isoform X1 [K04519]
- ANTXR1 (139585212): anthrax toxin receptor 1 isoform X1 [K20909]
- SHARPIN (139585453): RanBP-type and C3HC4-type zinc finger-containing protein 1 [K10630; EC 2.3.2.31]
- 139585686: interferon regulatory factor 9 [K04693]
- TYK2 (139585926): non-receptor tyrosine-protein kinase TYK2 [K11219; EC 2.7.10.2]
- IKBKG (139586234): NF-kappa-B essential modulator [K07210]
- STAT2 (139586360): signal transducer and activator of transcription 2 [K11221]
- RELA (139586434): transcription factor p65 isoform X1 [K04735]
- 139586835: phosphatidylinositol phospholipase C, beta [K05858; EC 3.1.4.11]
- 139586853: tumor necrosis factor superfamily, member 2 [K03156]
- GABARAP (139587061): gamma-aminobutyric acid receptor-associated protein isoform X1 [K08341]
- RIPK2 (139587374): receptor-interacting serine/threonine-protein kinase 2 isoform X1 [K08846; EC 2.7.11.1]
- DNM1L (139587822): dynamin-1-like protein isoform X1 [K17065; EC 3.6.5.5]
- ITPR2 (139587879): inositol 1,4,5-trisphosphate-gated calcium channel ITPR2 isoform X1 [K04959]
- GABARAPL1 (139587901): gamma-aminobutyric acid receptor-associated protein-like 1 [K08341]
- TXN2 (139587972): thioredoxin, mitochondrial [K03671]
- TAB1 (139588038): TGF-beta-activated kinase 1 and MAP3K7-binding protein 1 [K04403]
- TBK1 (139588318): serine/threonine-protein kinase TBK1 isoform X1 [K05410; EC 2.7.11.10]
- IRAK4 (139588353): interleukin-1 receptor-associated kinase 4 isoform X1 [K04733; EC 2.7.11.1]
- MAPK11 (139588431): mitogen-activated protein kinase 11 [K04441; EC 2.7.11.24]
- MAPK12 (139588433): mitogen-activated protein kinase 12 isoform X1 [K04441; EC 2.7.11.24]
- NAMPT (139588489): nicotinamide phosphoribosyltransferase isoform X1 [K03462; EC 2.4.2.12]
- 139588754: interferon beta [K05415]
- ATG12 (139588780): ubiquitin-like protein ATG12 [K08336]
- 139588806: thioredoxin [K03671]
- ERBIN (139589161): erbin isoform X1 [K12796]
- 139589349: interferon beta [K05415]
- 139589350: interferon beta [K05415]
- 139589352: interferon beta [K05415]
- 139589353: interferon beta [K05415]
- 139589354: interferon beta [K05415]
- 139589355: interferon beta [K05415]
- 139589356: interferon beta [K05415]
- 139589357: interferon beta [K05415]
- 139589358: interferon beta [K05415]
- 139589359: interferon beta [K05415]
- 139589360: interferon beta [K05415]
- 139589361: interferon beta [K05415]
- 139589363: interferon beta [K05415]
- 139589496: interferon alpha [K05414]
- TRAF3 (139589751): TNF receptor-associated factor 3 isoform X1 [K03174]
- HSP90AA1 (139589763): heat shock protein HSP 90-alpha [K04079]
- TRAF5 (139589789): TNF receptor-associated factor 5 [K09849]
- NFKBIA (139589958): NF-kappa-B inhibitor alpha [K04734]
- MAP1LC3C (139590148): microtubule-associated proteins 1A/1B light chain 3C [K10435]
- TRAF6 (139590236): TNF receptor-associated factor 6 [K03175; EC 2.3.2.27]
- IRF7 (139590269): interferon regulatory factor 7 isoform X1 [K09447]
- 139590399: NACHT, LRR and PYD domains-containing protein 12 [K20865]
- PLCB2 (139590445): 1-phosphatidylinositol 4,5-bisphosphate phosphodiesterase beta-2 [K05858; EC 3.1.4.11]
- FADD (139590612): FAS-associated death domain protein [K02373]
- HSP90AB1 (139590747): heat shock protein HSP 90-beta [K04079]
- MYD88 (139590778): myeloid differentiation primary response protein MyD88 [K04729]
- IL6 (139591055): LOW QUALITY PROTEIN: interleukin-6 [K05405]
- GPRC6A (139591131): G-protein coupled receptor family C group 6 member A [K04622]
- NOD1 (139591169): nucleotide-binding oligomerization domain-containing protein 1 [K08727]
- IFNAR2 (139591456): interferon alpha/beta receptor 2 isoform X1 [K05131]
- IFNAR1 (139591470): interferon alpha/beta receptor 1 [K05130]
- CYBB (139591590): cytochrome b-245 heavy chain [K21421; EC 1.-.-.-]
- TAB3 (139591598): TGF-beta-activated kinase 1 and MAP3K7-binding protein 3 isoform X1 [K12793]
- ANTXR2 (139592045): anthrax toxin receptor 2 isoform X1 [K20909]
- MAPK10 (139592107): mitogen-activated protein kinase 10 isoform X1 [K04440; EC 2.7.11.24]
- NFKB1 (139592250): nuclear factor NF-kappa-B p105 subunit isoform X1 [K02580]
- 139592589: interleukin 8 [K10030]
- 139592590: interleukin 8 [K10030]
- 139592591: interleukin 8 [K10030]
- PANX1 (139592685): pannexin-1 [K03443]
- TAB2 (139592744): TGF-beta-activated kinase 1 and MAP3K7-binding protein 2 isoform X1 [K04404]
- CASR (139592863): extracellular calcium-sensing receptor [K04612]
- TNFAIP3 (139593108): tumor necrosis factor alpha-induced protein 3 isoform X1 [K11859; EC 3.4.19.12]
- 139593348: baculoviral IAP repeat-containing protein 2/3 [K16060]
- STAT1 (139593533): signal transducer and activator of transcription 1-alpha/beta isoform X1 [K11220]
- 139593575: caspase 8 [K04398; EC 3.4.22.61]
- 139593578: caspase 8 [K04398; EC 3.4.22.61]
- TANK (139593742): TRAF family member-associated NF-kappa-B activator isoform X1 [K12650]
- RNASEL (139594140): 2-5A-dependent ribonuclease [K01165]
- NEK7 (139594235): LOW QUALITY PROTEIN: serine/threonine-protein kinase Nek7 [K20876; EC 2.7.11.34]
- PKN2 (139594352): serine/threonine-protein kinase N2 isoform X1 [K23691; EC 2.7.11.13]
- JUN (139594554): transcription factor Jun [K04448]
- JAK1 (139594582): tyrosine-protein kinase JAK1 [K11217; EC 2.7.10.2]
- TRPM2 (139594794): transient receptor potential cation channel subfamily M member 2 isoform X1 [K04977; EC 3.6.1.13]
- ATG16L1 (139594860): autophagy-related protein 16-1 isoform X1 [K17890]
- MFN1 (139595090): mitofusin-1 [K21356; EC 3.6.5.-]
- MCU (139595393): calcium uniporter protein, mitochondrial isoform X1 [K20858]
- CHUK (139595416): inhibitor of nuclear factor kappa-B kinase subunit alpha [K04467; EC 2.7.11.10]
- PLCB4 (139595474): 1-phosphatidylinositol 4,5-bisphosphate phosphodiesterase beta-4 isoform X1 [K05858; EC 3.1.4.11]
- VDAC2 (139595531): voltage-dependent anion-selective channel protein 2 [K15040]
- ANTXRL (139595584): anthrax toxin receptor-like [K20909]
- MAPK8 (139595591): mitogen-activated protein kinase 8 isoform X1 [K04440; EC 2.7.11.24]
- ITPR1 (139595734): inositol 1,4,5-trisphosphate-gated calcium channel ITPR1 isoform X1 [K04958]
- PLCB1 (139595919): 1-phosphatidylinositol 4,5-bisphosphate phosphodiesterase beta-1 isoform X1 [K05858; EC 3.1.4.11]
- RHOA (139595936): transforming protein RhoA [K04513]
- PRKCD (139595990): protein kinase C delta type isoform X1 [K06068; EC 2.7.11.13]
- 139596295: receptor-interacting serine/threonine-protein kinase 2 [K08846; EC 2.7.11.1]
- MAP1LC3B (139596482): microtubule-associated proteins 1A/1B light chain 3B [K10435]
- CYBA (139596516): cytochrome b-245 light chain [K08009]
- GABARAPL2 (139596567): gamma-aminobutyric acid receptor-associated protein-like 2 [K08341]
- TP53BP1 (139596631): TP53-binding protein 1 isoform X1 [K20915]
- TRPM7 (139596843): transient receptor potential cation channel subfamily M member 7 [K04982; EC 2.7.11.1]
- PSTPIP1 (139596963): proline-serine-threonine phosphatase-interacting protein 1 [K12804]
- XIAP (139597288): E3 ubiquitin-protein ligase XIAP isoform X1 [K04725; EC 2.3.2.27]
- BRCC3 (139597354): lys-63-specific deubiquitinase BRCC36 isoform X1 [K11864; EC 3.4.19.-]
- VDAC1 (139597661): non-selective voltage-gated ion channel VDAC1 [K05862]
- MAPK9 (139597702): mitogen-activated protein kinase 9 isoform X1 [K04440; EC 2.7.11.24]
- STING1 (139597907): stimulator of interferon genes protein isoform X1 [K12654]
- MAPK1 (139598700): mitogen-activated protein kinase 1 [K04371; EC 2.7.11.24]
- MAP3K7 (139598943): mitogen-activated protein kinase kinase kinase 7 isoform X1 [K04427; EC 2.7.11.25]
- ATG5 (139599422): autophagy protein 5 isoform X1 [K08339]
- BCL2L1 (139599586): bcl-2-like protein 1 [K04570]
- MAVS (139599727): mitochondrial antiviral-signaling protein [K12648]
- DHX33 (139599874): LOW QUALITY PROTEIN: ATP-dependent RNA helicase DHX33 [K17820; EC 5.6.2.6]
- 139599878: C-C motif chemokine 5 [K12499]
- CTSB (139599888): cathepsin B isoform X1 [K01363; EC 3.4.22.1]
- 139599946: transient receptor potential cation channel subfamily V member 2 [K04971]
- YWHAE (139599986): 14-3-3 protein epsilon [K06630]
- 139600035: C-C motif chemokine 5 [K12499]
- SUGT1 (139600351): protein SGT1 homolog [K12795]
- MFN2 (139600778): mitofusin-2 [K06030; EC 3.6.5.-]
- NLRX1 (139601044): NLR family member X1 [K12653]
- IL18 (139601057): interleukin-18 isoform X1 [K05482]
- ITPR3 (139601123): inositol 1,4,5-trisphosphate-gated calcium channel ITPR3 isoform X1 [K04960]
- IKBKE (139601305): inhibitor of nuclear factor kappa-B kinase subunit epsilon [K07211; EC 2.7.11.10]
- MAPK13 (139601429): mitogen-activated protein kinase 13 [K04441; EC 2.7.11.24]
- MAPK14 (139601430): mitogen-activated protein kinase 14 isoform X1 [K04441; EC 2.7.11.24]
- TICAM1 (139602399): TIR domain-containing adapter molecule 1 [K05842]
- RIPK1 (139602740): receptor-interacting serine/threonine-protein kinase 1 isoform X1 [K02861; EC 2.7.11.1]
- BCL2 (139603009): apoptosis regulator Bcl-2 isoform X1 [K02161]
- TRAF2 (139603169): TNF receptor-associated factor 2 isoform X1 [K03173; EC 2.3.2.27]
- TLR4 (139603185): toll-like receptor 4 [K10160]
- CARD9 (139603403): caspase recruitment domain-containing protein 9 isoform X1 [K12794]
- IKBKB (139603809): inhibitor of nuclear factor kappa-B kinase subunit beta [K07209; EC 2.7.11.10]
- VDAC3 (139603816): voltage-dependent anion-selective channel protein 3 isoform X1 [K15041]
- MAP1LC3A (139604287): microtubule-associated proteins 1A/1B light chain 3A [K10435]
- CAMP (139605068): cathelicidin antimicrobial peptide [K13916]

[Compounds on the reference map, across all species]
ATP; Calcium cation; L-Homocysteine; Potassium cation; Nitric oxide; D-myo-Inositol 1,4,5-trisphosphate

[Related pathways]
- MAPK signaling pathway; Autophagy - animal; Toll-like receptor signaling pathway
